Gut microbiome atlas model msp_1824: genome-scale metabolic model of unclassified Prevotella (metagenomic species pangenome msp_1824)
An automatically built model of a metagenomic species pangenome from the Human Gut Microbiome Atlas. It has no gene rules.

The model has 1401 reactions, 1398 metabolites and 0 genes. Metabolites by compartment: cytosol 1258, boundary 139, extracellularC 1.
The model file names no subsystems; reactions are grouped by the subsystem or pathway that their identifiers have in BiGG, VMH, KEGG or MetaCyc, so a group may be only a fragment of its pathway.

Subsystems (reactions, genes):
- Reactions with no subsystem: 404, 0
- Transport: 139, 0
- Exchange and demand reactions: 130, 0
- Purine metabolism: 60, 0
- Fatty acid biosynthesis: 43, 0
- Pyrimidine metabolism: 42, 0
- Glycine, serine and threonine metabolism: 24, 0
- Porphyrin and chlorophyll metabolism: 21, 0
- Cysteine and methionine metabolism: 19, 0
- Galactose metabolism: 19, 0
- Arginine and proline metabolism: 18, 0
- Phenylalanine, tyrosine and tryptophan biosynthesis: 18, 0
- Starch and sucrose metabolism: 16, 0
- Terpenoid backbone biosynthesis: 16, 0
- One carbon pool by folate: 15, 0
- Amino sugar and nucleotide sugar metabolism: 14, 0
- Nicotinate and nicotinamide metabolism: 14, 0
- Alanine, aspartate and glutamate metabolism: 14, 0
- Folate biosynthesis: 14, 0
- Lipopolysaccharide biosynthesis: 14, 0
- Glycolysis / Gluconeogenesis: 13, 0
- Valine, leucine and isoleucine biosynthesis: 13, 0
- Pentose phosphate pathway: 13, 0
- Aminoacyl-tRNA biosynthesis: 13, 0
- Pantothenate and CoA biosynthesis: 12, 0
- Ubiquinone and other terpenoid-quinone biosynthesis: 12, 0
- Lysine biosynthesis: 11, 0
- Glycerophospholipid metabolism: 11, 0
- Riboflavin metabolism: 10, 0
- Thiamine metabolism: 10, 0
- Histidine metabolism: 10, 0
- Valine, leucine and isoleucine degradation: 10, 0
- Pyruvate metabolism: 9, 0
- Peptidoglycan biosynthesis: 8, 0
- Drug metabolism - other enzymes: 8, 0
- Vitamin B6 metabolism: 7, 0
- Streptomycin biosynthesis: 7, 0
- Glyoxylate and dicarboxylate metabolism: 7, 0
- Fructose and mannose metabolism: 7, 0
- Glycerolipid metabolism: 7, 0
- Butanoate metabolism: 7, 0
- Inositol phosphate metabolism: 7, 0
- Sphingolipid metabolism: 7, 0
- Pentose and glucuronate interconversions: 6, 0
- Citrate cycle (TCA cycle): 6, 0
- Propanoate metabolism: 5, 0
- Glutathione metabolism: 4, 0
- Primary bile acid biosynthesis: 4, 0
- Steroid hormone biosynthesis: 4, 0
- Taurine and hypotaurine metabolism: 3, 0
- D-Glutamine and D-glutamate metabolism: 3, 0
- Synthesis and degradation of ketone bodies: 3, 0
- Sulfur metabolism: 3, 0
- Phosphonate and phosphinate metabolism: 3, 0
- Methane metabolism: 3, 0
- Tryptophan metabolism: 3, 0
- Biotin metabolism: 3, 0
- Lipoic acid metabolism: 3, 0
- Nitrotoluene degradation: 3, 0
- Nitrogen metabolism: 2, 0
- D-Alanine metabolism: 2, 0
- beta-Alanine metabolism: 2, 0
- Phenylalanine metabolism: 2, 0
- L-idonate degradation: 2, 0
- Cyanoamino acid metabolism: 2, 0
- Selenocompound metabolism: 2, 0
- Phenylpropanoid biosynthesis: 2, 0
- Butirosin and neomycin biosynthesis: 2, 0
- Polyketide sugar unit biosynthesis: 2, 0
- adenosylcobalamin biosynthesis II (aerobic): 2, 0
- tetrahydropteridine recycling: 2, 0
- Ether lipid metabolism: 2, 0
- (aminomethyl)phosphonate degradation: 1, 0
- pyruvate fermentation to acetate and lactate I: 1, 0
- superoxide radicals degradation: 1, 0
- glucose and glucose-1-phosphate degradation: 1, 0
- Carbon fixation pathways in prokaryotes: 1, 0
- superpathway of chorismate metabolism: 1, 0
- S-methyl-5-thio-alpha-D-ribose 1-phosphate degradation II: 1, 0
- sorbitol biosynthesis II: 1, 0
- Carbon fixation in photosynthetic organisms: 1, 0
- Tyrosine metabolism: 1, 0
- Benzoate degradation: 1, 0
- superpathway of (Kdo)2-lipid A biosynthesis: 1, 0
- sedoheptulose bisphosphate bypass: 1, 0
- C5-Branched dibasic acid metabolism: 1, 0
- L-lysine biosynthesis I: 1, 0
- glycocholate metabolism (bacteria): 1, 0
- methylglyoxal degradation VI: 1, 0
- Lysine degradation: 1, 0
- lactose degradation II: 1, 0
- Xylene degradation: 1, 0
- Polycyclic aromatic hydrocarbon degradation: 1, 0
- Chlorocyclohexane and chlorobenzene degradation: 1, 0
- poly(ribitol phosphate) wall teichoic acid biosynthesis I (B. subtilis): 1, 0
- Biosynthesis of ansamycins: 1, 0
- Biosynthesis of vancomycin group antibiotics: 1, 0
- Metabolism of xenobiotics by cytochrome P450: 1, 0
- long-chain fatty acid activation: 1, 0
- N-Glycan biosynthesis: 1, 0
- S-adenosyl-L-methionine cycle I: 1, 0
- Fatty Acid Degradation: 1, 0
- Glycosphingolipid biosynthesis - ganglio series: 1, 0
- vancomycin resistance I: 1, 0
- Ascorbate and aldarate metabolism: 1, 0
- Biosynthesis of unsaturated fatty acids: 1, 0
- enterobacterial common antigen biosynthesis: 1, 0
- superpathway of cytosolic glycolysis (plants), pyruvate dehydrogenase and TCA cycle: 1, 0
- superpathway of fatty acid biosynthesis II (plant): 1, 0
- palmitate biosynthesis I (animals and fungi): 1, 0
- superpathway of branched chain amino acid biosynthesis: 1, 0
- spermine and spermidine degradation I: 1, 0
- 1,5-anhydrofructose degradation: 1, 0
- ATP biosynthesis: 1, 0
- L-leucine degradation I: 1, 0

Biomass reaction Biomass_Bacteria: 54.613 H2O + 59.98 ATP + 0.001787 NAD + 4.5e-05 NADH + 0.000335 NADPH + 0.000112 NADP + 0.000168 CoA + 0.01128 NH3 + 0.000223 FAD + 0.000223 Pyridoxal phosphate + 0.000223 S-Adenosyl-L-methionine + 0.000279 Acetyl-CoA + 0.2557 L-Glutamate + 0.000223 Heme + 0.003008 Mn2+ + 0.5953 Glycine + 0.003008 Zn2+ + 0.4991 L-Alanine + 0.2091 GTP + 0.3334 L-Lysine + 0.2342 L-Aspartate + 0.000223 GSH + 0.00376 Sulfate + 0.2874 L-Arginine + 0.1298 CTP + 0.2557 L-Glutamine + 0.2097 L-Serine + 0.000223 TPP + 0.003008 Cu2+ + 0.1493 L-Methionine + 0.1401 UTP + 0.004512 Ca2+ + 0.05523 L-Tryptophan + 0.18 L-Phenylalanine + 0.134 L-Tyrosine + 3.1e-05 Malonyl-CoA + 9.8e-05 Succinyl-CoA + 0.08899 L-Cysteine + 0.000223 Tetrahydrofolate + 0.004512 Cl- + 0.4378 L-Leucine + 0.02481 dATP + 0.03327 Putrescine + 0.0921 L-Histidine + 0.000223 5-10-Methylenetetrahydrofolate + 0.2148 L-Proline + 0.2342 L-Asparagine + 0.003008 Co2+ + 0.4119 L-Valine + 0.2465 L-Threonine + 0.000223 10-Formyltetrahydrofolate + 0.000223 Chorismate + 0.000223 Riboflavin + 0.02561 dGTP + 0.007519 Mg + 0.006744 Spermidine + 0.2823 L-Isoleucine + 0.000223 5-Methyltetrahydrofolate + 0.02561 dCTP + 0.02481 TTP + 0.000223 Siroheme + 5.5e-05 Bactoprenyl diphosphate + 0.006767 Fe2+ + 0.006767 fe3 + 0.001345 two linked disacharide tripeptide murein units (uncrosslinked, middle of chain) + 0.000605 two disacharide linked murein units, tripeptide crosslinked tetrapeptide (A2pm->D-ala) (middle of chain) + 0.005381 two linked disacharide tetrapeptide murein units (uncrosslinked, middle of chain) + 0.005448 two disacharide linked murein units, tetrapeptide corsslinked tetrapeptide (A2pm->D-ala) (middle of chain) + 0.000673 three disacharide linked murein units (tetrapeptide crosslinked tetrapeptide (A2pm->D-ala) & tetrapeptide corsslinked tetrapeptide (A2pm->D-ala)) (middle of chain) => 59.81 ADP + 58.8062 Phosphate + 0.7498 PPi + 59.81 H+ + Biomass